Isopentenyl diphosphate biosynthesis via DXP pathway in Peptoniphilus harei ACS-146-V-Sch2b

Class: Isoprenoid biosynthesis. Proteins placed by automatic annotation (unreviewed entries).

Sub-pathway: isopentenyl diphosphate from 1-deoxy-D-xylulose 5-phosphate
Step 2 of 6: 2-C-methyl-D-erythritol 4-phosphate cytidylyltransferase (EC 2.7.7.60). Genes: ispD (HMPREF9286_1014, E4KYG3)
  2-C-methyl-D-erythritol 4-phosphate + CTP + H(+) = 4-CDP-2-C-methyl-D-erythritol + diphosphate [RHEA:13429]
Step 3 of 6: 4-(cytidine 5'-diphospho)-2-C-methyl-D-erythritol kinase (EC 2.7.1.148). Genes: ispE (HMPREF9286_0515, E4KWE9)
  4-CDP-2-C-methyl-D-erythritol + ATP = 4-CDP-2-C-methyl-D-erythritol 2-phosphate + ADP + H(+) [RHEA:18437]
Step 4 of 6: 2-C-methyl-D-erythritol 2,4-cyclodiphosphate synthase (EC 4.6.1.12). Genes: ispF (HMPREF9286_1015, E4KYG4)
  4-CDP-2-C-methyl-D-erythritol 2-phosphate = 2-C-methyl-D-erythritol 2,4-cyclic diphosphate + CMP [RHEA:23864]
Step 5 of 6: (E)-4-hydroxy-3-methylbut-2-enyl-diphosphate synthase (flavodoxin) (EC 1.17.7.3). Genes: ispG (HMPREF9286_1030, E4KYH9)
  (2E)-4-hydroxy-3-methylbut-2-enyl diphosphate + oxidized [flavodoxin] + H2O + 2 H(+) = 2-C-methyl-D-erythritol 2,4-cyclic diphosphate + reduced [flavodoxin] [RHEA:43604]
Step 6 of 6: 4-hydroxy-3-methylbut-2-enyl diphosphate reductase (EC 1.17.7.4). Genes: ispH (HMPREF9286_1211, E4KXQ9)
  dimethylallyl diphosphate + 2 oxidized [2Fe-2S]-[ferredoxin] + H2O = (2E)-4-hydroxy-3-methylbut-2-enyl diphosphate + 2 reduced [2Fe-2S]-[ferredoxin] + 2 H(+) [RHEA:24825]
  isopentenyl diphosphate + 2 oxidized [2Fe-2S]-[ferredoxin] + H2O = (2E)-4-hydroxy-3-methylbut-2-enyl diphosphate + 2 reduced [2Fe-2S]-[ferredoxin] + 2 H(+) [RHEA:24488]
